# Butanoate metabolism - Coccomyxa subellipsoidea
KEGG pathway csl00650
Organism: Coccomyxa subellipsoidea (Eukaryotes > Plants > Green algae > Trebouxiophyceae)
Derived from the reference map by orthology, which does not show that the pathway is active here.
Class: Metabolism > Carbohydrate metabolism

## Ketone body biosynthesis, acetyl-CoA => acetoacetate/3-hydroxybutyrate/acetone (module M00088, partly present)
1) Acetyl-CoA <=> Acetoacetyl-CoA. 2 Acetyl-CoA <=> CoA + Acetoacetyl-CoA (R00238, EC 2.3.1.9). Catalysed by acetyl-CoA C-acetyltransferase: COCSUDRAFT_37141.
2) Acetoacetyl-CoA + Acetyl-CoA => (S)-3-Hydroxy-3-methylglutaryl-CoA. (S)-3-Hydroxy-3-methylglutaryl-CoA + CoA <=> Acetyl-CoA + H2O + Acetoacetyl-CoA (R01978, EC 2.3.3.10). Catalysed by hydroxymethylglutaryl-CoA synthase: COCSUDRAFT_27385.
3) (S)-3-Hydroxy-3-methylglutaryl-CoA => Acetoacetate + Acetyl-CoA. (S)-3-Hydroxy-3-methylglutaryl-CoA <=> Acetyl-CoA + Acetoacetate (R01360, EC 4.1.3.4). Catalysed by hydroxymethylglutaryl-CoA lyase: COCSUDRAFT_22551.
4) Acetoacetate <=> (R)-3-Hydroxybutanoate. Reaction R01361. No gene is listed for this step.
5) From the product of step 3: Acetoacetate => Acetone. Reaction R01366. No gene is listed for this step.

## GABA (gamma-Aminobutyrate) shunt (module M00027, partly present)
1) L-Glutamate => 4-Aminobutanoate. L-Glutamate <=> 4-Aminobutanoate + CO2 (R00261, EC 4.1.1.15). Catalysed by glutamate decarboxylase: COCSUDRAFT_38146, COCSUDRAFT_48485, COCSUDRAFT_54732.
2) 4-Aminobutanoate <=> Succinate semialdehyde. 4-Aminobutanoate + 2-Oxoglutarate <=> Succinate semialdehyde + L-Glutamate (R01648, EC 2.6.1.19). Catalysed by 4-aminobutyrate aminotransferase: COCSUDRAFT_53099.
3) Succinate semialdehyde => Succinate. Reaction R00713 or R00714. No gene is listed for this step.

## Further reactions
  Pyruvate => (S)-2-Acetolactate. (S)-2-Acetolactate + CO2 <=> 2 Pyruvate (R00226, EC 2.2.1.6). Catalysed by acetolactate synthase I/II/III large subunit: COCSUDRAFT_37553; acetolactate synthase I/III small subunit: COCSUDRAFT_65817.
  (S)-3-Hydroxybutanoyl-CoA <=> Acetoacetyl-CoA. (S)-3-Hydroxybutanoyl-CoA + NADP+ <=> Acetoacetyl-CoA + NADPH + H+ (R01976, EC 1.1.1.157). Catalysed by 3-hydroxybutyryl-CoA dehydrogenase: COCSUDRAFT_37630.
  4-Hydroxybutanoic acid <=> Succinate semialdehyde. 4-Hydroxybutanoic acid + NADP+ <=> Succinate semialdehyde + H+ + NADPH (R09281, EC 1.1.1.-). Catalysed by glyoxylate/succinic semialdehyde reductase: COCSUDRAFT_14707.

## Compounds on the reference map, across all species
Pyruvate; Acetyl-CoA; L-Glutamate; 2-Oxoglutarate; Succinate; Succinyl-CoA; Fumarate; Methanol; Butanoyl-CoA; Acetoacetate; Acetone; Succinate semialdehyde; Butanoic acid; Acetoacetyl-CoA; 4-Aminobutanoate; (S)-3-Hydroxy-3-methylglutaryl-CoA; (R)-Malate; Diacetyl; (R)-Acetoin; Crotonoyl-CoA; 4-Hydroxybutanoic acid; (R)-3-Hydroxybutanoate; (S)-3-Hydroxybutanoyl-CoA; Maleic acid; Butanal; (S)-Acetoin; Propan-2-ol; Vinylacetyl-CoA; Glutaconyl-1-CoA; Butanoylphosphate; 2-Hydroxyglutarate; (R,R)-Butane-2,3-diol; (S,S)-Butane-2,3-diol; 2-Hydroxyglutaryl-CoA; (R)-3-Hydroxybutanoyl-CoA; (R)-3-((R)-3-Hydroxybutanoyloxy)butanoate; (S)-2-Acetolactate; 1-Butanol; Poly-beta-hydroxybutyrate; 3-Butynoate; 3-Butyn-1-al; 3-Butyn-1-ol; 4-Hydroxybutyryl-CoA; Methyl acetate; meso-2,3-Butanediol; Propane; Butane

## Related pathways
  Glycolysis / Gluconeogenesis; Citrate cycle (TCA cycle); Alanine, aspartate and glutamate metabolism; Arginine and proline metabolism; Pyruvate metabolism; Vitamin B6 metabolism
